Type II secretion/Type IV pili in Sinomicrobium kalidii HD2P242

Genome GCF_021183825.1 (Bacteroidota); 6 of 27 orthologous groups present.

- GspD, Type II/type III secretion systems/type IV pilus secretin GspD/PulD/PilQ/YscC/InvG/EscC/HrcC,GspD/ SctC family (COG1450): LS482_RS09695 (WP_233031584.1, 740 aa)
- GspE, Type II secretion system/type IV pilus assembly ATPase GspE/PulE/PilB (COG2804): LS482_RS09700 (WP_233031585.1, 470 aa)
- GspF, Type II secretion system/type IV pilus membrane platform protein GspF/PulF/PilC (COG1459): LS482_RS09845 (WP_233031613.1, 390 aa)
- PulJ, Type II secretion system protein PulJ/XcpW (COG4795): LS482_RS09840 (WP_233031612.1, 159 aa)
- PilF, Type IV pilus assembly pilotin PilF, contains TPR repeats (COG3063): LS482_RS00880 (WP_233029853.1, 466 aa), LS482_RS01390 (WP_233029951.1, 292 aa), LS482_RS07995 (WP_233031253.1, 252 aa)
- PilJ, PilJ domain of type IV pilus chemoreceptor PilJ (COG6004): LS482_RS03225 (WP_233030315.1, 606 aa)
Not found in this genome: EpsS (COG6003), FimT (COG4970), GspC (COG3031), GspL (COG4972), GspM (COG3166), GspN (COG6001), GspO (COG1989), GspO (COG2165), GspS (COG6002), ComE (COG4796), PilO (COG3167), FimV (COG3170), PilA (COG4969), PilE (COG4968), PilT (COG2805), PilV (COG4967), PilW (COG4966), PilX (COG4726), PilY1 (COG3419), PilX2 (COG6006), PilY2 (COG6005)
